Proteasome - Parastagonospora nodorum
KEGG pathway pno03050
Organism: Parastagonospora nodorum (Eukaryotes > Fungi > Ascomycetes > Dothideomycetes)
Derived from the reference map by orthology, which does not show that the pathway is active here.
Class: Genetic Information Processing > Folding, sorting and degradation

The proteasome is a protein-destroying apparatus involved in many essential cellular functions, such as regulation of cell cycle, cell differentiation, signal transduction pathways, antigen processing for appropriate immune responses, stress signaling, inflammatory responses, and apoptosis. It is capable of degrading a variety of cellular proteins in a rapid and timely fashion and most substrate proteins are modified by ubiquitin before their degradation by the proteasome. The proteasome is a large protein complex consisting of a proteolytic core called the 20S particle and ancillary factors that regulate its activity in various ways. The most common form is the 26S proteasome containing one 20S core particle and two 19S regulatory particles that enable the proteasome to degrade ubiquitinated proteins by an ATP-dependent mechanism. Another form is the immunoproteasome containing two 11S regulatory particles, PA28 alpha and PA28 beta, which are induced by interferon gamma under the conditions of intensified immune response. Other regulatory particles include PA28 gamma and PA200. Although PA28 gamma also belongs to a family of activators of the 20S proteasome, it is localized within the nucleus and forms a homoheptamer. PA28 gamma has been implicated in the regulation of cell cycle progression and apoptosis. PA200 has been identified as a large nuclear protein that stimulates proteasomal hydrolysis of peptides.

Genes:
- SNOG_15927: hypothetical protein [K03033]
- SNOG_14231: hypothetical protein [K06693]
- SNOG_00746: hypothetical protein [K03035]
- SNOG_14950: hypothetical protein [K03036]
- SNOG_12440: hypothetical protein [K03037]
- SNOG_01757: hypothetical protein [K03038]
- SNOG_12003: hypothetical protein [K03039]
- SNOG_00509: hypothetical protein [K03030]
- SNOG_07135: hypothetical protein [K10881]
- SNOG_15261: hypothetical protein [K03029]
- SNOG_14016: hypothetical protein [K03028]
- SNOG_00817: hypothetical protein [K03032]
- SNOG_14063 (SNOG_20155): hypothetical protein [K06691]
- SNOG_16544: hypothetical protein [K03061]
- SNOG_09071: hypothetical protein [K03062]
- SNOG_02510: hypothetical protein [K03066]
- SNOG_03347: hypothetical protein [K03064]
- SNOG_08255: hypothetical protein [K03065]
- SNOG_12222: hypothetical protein [K03063]
- SNOG_06211: hypothetical protein [K06699]
- SNOG_05668 (SNOG_05667): hypothetical protein [K02730; EC 3.4.25.1]
- SNOG_07541: hypothetical protein [K02726; EC 3.4.25.1]
- SNOG_12286: hypothetical protein [K02728; EC 3.4.25.1]
- SNOG_11129: hypothetical protein [K02731; EC 3.4.25.1]
- SNOG_01567: hypothetical protein [K02729; EC 3.4.25.1]
- SNOG_01697: hypothetical protein [K02725; EC 3.4.25.1]
- SNOG_03940: hypothetical protein [K02727; EC 3.4.25.1]
- SNOG_03607 (SNOG_03608): hypothetical protein [K02738; EC 3.4.25.1]
- SNOG_14573: hypothetical protein [K02739; EC 3.4.25.1]
- SNOG_03937: hypothetical protein [K02735; EC 3.4.25.1]
- SNOG_03572: hypothetical protein [K02734; EC 3.4.25.1]
- SNOG_15869: hypothetical protein [K02737; EC 3.4.25.1]
- SNOG_03764: hypothetical protein [K02732; EC 3.4.25.1]
- SNOG_03762: hypothetical protein [K02736; EC 3.4.25.1]
- SNOG_07175: hypothetical protein [K11599]
